MapMan bin: Carbohydrate metabolism > nucleotide sugar biosynthesis > UDP-L-arabinose biosynthesis > UDP-D-xylose 4-epimerase
Species: Lonicera japonica
Database: MapMan bin assignment (PLAZA 5.0)
Identifier: 3.13.7.1
Parent bin: Carbohydrate metabolism > nucleotide sugar biosynthesis > UDP-L-arabinose biosynthesis

Genes assigned to this bin (2):
- Lj1A1156G45
- Lj2C337T4
